Organism: Brevundimonas mediterranea. Proteins placed by automatic annotation (unreviewed entries).

Sub-pathway: AMP from IMP
Step 1 of 2: adenylosuccinate synthase (EC 6.3.4.4). Genes: purA (BREV_BREV_01254, A0A6G7EF04)
  IMP + L-aspartate + GTP = N(6)-(1,2-dicarboxyethyl)-AMP + GDP + phosphate + 2 H(+) [RHEA:15753]
Step 2 of 2: adenylosuccinate lyase (EC 4.3.2.2). Genes: purB (BREV_BREV_02100, A0A7Z9C640)
  (2S)-2-[5-amino-1-(5-phospho-beta-D-ribosyl)imidazole-4-carboxamido]succinate = 5-amino-1-(5-phospho-beta-D-ribosyl)imidazole-4-carboxamide + fumarate [RHEA:23920]
  N(6)-(1,2-dicarboxyethyl)-AMP = fumarate + AMP [RHEA:16853]

Pathway: AMP biosynthesis via de novo pathway (purine metabolism) in Brevundimonas mediterranea.
